Heme O biosynthesis in Hymenobacter luteus

Class: Porphyrin-containing compound metabolism. Proteins placed by automatic annotation (unreviewed entries).

Sub-pathway: heme O from protoheme
Step 1 of 1: heme o synthase (EC 2.5.1.141). Genes: ctaB (HNQ93_000143, A0A7W9SXK1)
  heme b + (2E,6E)-farnesyl diphosphate + H2O = Fe(II)-heme o + diphosphate [RHEA:28070]
